Pathway: Oxidative phosphorylation - Veillonella rodentium
KEGG pathway vrm00190
Organism: Veillonella rodentium (Prokaryotes > Bacteria > other Bacillota > Veillonella)
Genes are placed on KEGG's reference pathway by orthology. The organism may not use every step.
Class: Metabolism > Energy metabolism

[Reactions]
* Succinate + Quinone => Fumarate + Hydroquinone. Quinone + Succinate <=> Hydroquinone + Fumarate (R02164, EC 1.3.5.1). Catalysed by succinate dehydrogenase iron-sulfur subunit: frdB (44547418_01797); succinate dehydrogenase cytochrome b subunit: 44547418_01796.

[Other genes on the map]
* appC (44547418_00497): Cytochrome bd-II oxidase subunit 1 [K00425; EC 7.1.1.7]
* cydB (44547418_00498): Cytochrome d ubiquinol oxidase subunit 2 [K00426; EC 7.1.1.7]
* atpA (44547418_01635): ATP synthase subunit alpha [K02111; EC 7.1.2.2, 7.2.2.1]
* atpD (44547418_01633): ATP synthase subunit beta [K02112; EC 7.1.2.2, 7.2.2.1]
* atpG (44547418_01634): F-ATPase gamma subunit [K02115]
* atpH (44547418_01636): F-type ATPase subunit delta [K02113]
* atpC (44547418_01632): F-ATPase epsilon subunit [K02114]
* atpB (44547418_01639): F-ATPase subunit 6 [K02108]
* atpF (44547418_01637): F-type ATPase subunit b [K02109]
* atpE (44547418_01638): Lipid-binding protein [K02110]
* ppaC (44547418_01012): Manganese-dependent inorganic pyrophosphatase [K15986; EC 3.6.1.1]
* ppk (44547418_00641): Polyphosphate kinase [K00937; EC 2.7.4.1]

[Compounds on the reference map, across all species]
H2O; ATP; NAD+; NADH; Oxygen; ADP; Orthophosphate; Diphosphate; Succinate; H+; Fumarate; Triphosphate

[Modules complete in this genome]
* F-type ATPase, prokaryotes and chloroplasts (M00157)
